FMN biosynthesis in Lunatimonas lonarensis

Class: Cofactor biosynthesis. Proteins placed by automatic annotation (unreviewed entries).

Sub-pathway: FMN from riboflavin (ATP route)
Step 1 of 1: riboflavin kinase (EC 2.7.1.26); FAD synthase (EC 2.7.7.2). Genes: ADIS_0021 (R7ZZH0)
  riboflavin + ATP = FMN + ADP + H(+) [RHEA:14357]
  FMN + ATP + H(+) = FAD + diphosphate [RHEA:17237]
